cytokinin-O-glucosides biosynthesis

Organism: Zea mays HP301
Source: MaizeGDB_E2P2_HP301 E2P2 pathway table (computationally predicted pathway/genome database)

Identifier: PWY-2902
Pathway class: Cytokinin Biosynthesis; Metabolic Clusters
Linked pathways: dihydrozeatin-9-N-glucoside -> cytokinins 9-N-glucoside biosynthesis; trans-zeatin -> trans-zeatin biosynthesis; cis-zeatin -> cis-zeatin biosynthesis
Evidence in the reference record: experimental
References: PMID 15342621

Summary (from the reference record of this pathway):
Glucosylation of cytokinins is a well recognized modification that is thought to play an important role in hormonal homeostasis. Several types of cytokinins conjugation exist which render cytokinins inactive: O-xylosylation, O-glucosylation, and N-glucosylation. Zeatin-O-glucoside occurs in all plants examined and is thought to be important in transport, storage, and protection against zeatin oxidases [PMID 4214594]. These suggested role are supported by the findings that O-glucosylation is reversible (these conjugates can be converted back into active cytokinins by β-glucosidases [PMID 8235622]), and the O-glucosides are resistant to cleavage of the N6-side chain by cytokinin oxidases [PMID 12721786]. To date a number of genes encoding UDP-O-glucosyltransferases have been characterized in several plants. The genetic manipulation leading to controlled expression of those enzymes should allow a more precise assessment of the function of O-glucosylated cytokinins in regulating growth and development [PMID 9874810].

Steps:
1. UDP-α-D-glucose + dihydrozeatin-9-N-glucoside => H+ + dihydrozeatin-9-N-glucoside-O-glucoside + UDP (EC 2.4.1; RXN-4737)
   no enzyme is linked to this step in the database
2. UDP-α-D-glucose + cis-zeatin => cis-zeatin-O-glucoside + H+ + UDP (EC 2.4.1.215; RXN-4735)
   enzyme: cis-zeatin O-beta-D-glucosyltransferase, encoded by Zm00027ab047450, Zm00027ab074450, Zm00027ab074510, Zm00027ab078140, Zm00027ab086070, Zm00027ab087420, Zm00027ab111310, Zm00027ab113940, Zm00027ab123290, Zm00027ab123310, Zm00027ab123320, Zm00027ab172720, Zm00027ab172820, Zm00027ab242780, Zm00027ab245160, Zm00027ab245170, Zm00027ab245200, Zm00027ab245240, Zm00027ab245250, Zm00027ab245270, Zm00027ab245280, Zm00027ab245320, Zm00027ab245330, Zm00027ab284650, Zm00027ab284670, Zm00027ab288220, Zm00027ab296970, Zm00027ab299240, Zm00027ab372140, Zm00027ab377900, Zm00027ab439250
3. UDP-α-D-glucose + dihydrozeatin => H+ + dihydrozeatin-O-glucoside + UDP (EC 2.4.1; RXN-4726)
   no enzyme is linked to this step in the database
4. UDP-α-D-glucose + trans-zeatin => H+ + trans-zeatin-O-glucoside + UDP (EC 2.4.1.203; RXN-4723)
   enzyme: trans-zeatin O-beta-D-glucosyltransferase, encoded by Zm00027ab047450, Zm00027ab113940, Zm00027ab123290, Zm00027ab123310, Zm00027ab123320, Zm00027ab172720, Zm00027ab172820, Zm00027ab242780, Zm00027ab245160, Zm00027ab245170, Zm00027ab245200, Zm00027ab245240, Zm00027ab245250, Zm00027ab245270, Zm00027ab245280, Zm00027ab245320, Zm00027ab245330, Zm00027ab284650, Zm00027ab284670, Zm00027ab288220, Zm00027ab296970, Zm00027ab377900, Zm00027ab439250

Genes (31): Zm00027ab047450, Zm00027ab074450, Zm00027ab074510, Zm00027ab078140, Zm00027ab086070, Zm00027ab087420, Zm00027ab111310, Zm00027ab113940, Zm00027ab123290, Zm00027ab123310, Zm00027ab123320, Zm00027ab172720, Zm00027ab172820, Zm00027ab242780, Zm00027ab245160, Zm00027ab245170, Zm00027ab245200, Zm00027ab245240, Zm00027ab245250, Zm00027ab245270, Zm00027ab245280, Zm00027ab245320, Zm00027ab245330, Zm00027ab284650, Zm00027ab284670, Zm00027ab288220, Zm00027ab296970, Zm00027ab299240, Zm00027ab372140, Zm00027ab377900, Zm00027ab439250
